Thiamine diphosphate biosynthesis in Kribbella solani

Class: Cofactor biosynthesis. Proteins placed by automatic annotation (unreviewed entries).

Sub-pathway: 4-amino-2-methyl-5-diphosphomethylpyrimidine from 5-amino-1-(5-phospho-D-ribosyl)imidazole
Step 2 of 3: hydroxymethylpyrimidine kinase (EC 2.7.1.49); phosphooxymethylpyrimidine kinase (EC 2.7.4.7). Genes: HDA44_000342 (A0A841DGI7)
  4-amino-5-hydroxymethyl-2-methylpyrimidine + ATP = 4-amino-2-methyl-5-(phosphooxymethyl)pyrimidine + ADP + H(+) [RHEA:23096]
  4-amino-2-methyl-5-(phosphooxymethyl)pyrimidine + ATP = 4-amino-2-methyl-5-(diphosphooxymethyl)pyrimidine + ADP [RHEA:19893]

Sub-pathway: thiamine phosphate from 4-amino-2-methyl-5-diphosphomethylpyrimidine and 4-methyl-5-(2-phosphoethyl)-thiazole
Step 1 of 1: thiamine phosphate synthase (EC 2.5.1.3). Genes: thiE (HDA44_002404, A0A841DKD1)
  2-(2-carboxy-4-methylthiazol-5-yl)ethyl phosphate + 4-amino-2-methyl-5-(diphosphooxymethyl)pyrimidine + 2 H(+) = thiamine phosphate + CO2 + diphosphate [RHEA:47848]
  4-methyl-5-(2-phosphooxyethyl)-thiazole + 4-amino-2-methyl-5-(diphosphooxymethyl)pyrimidine + H(+) = thiamine phosphate + diphosphate [RHEA:22328]
  2-[(2R,5Z)-2-carboxy-4-methylthiazol-5(2H)-ylidene]ethyl phosphate + 4-amino-2-methyl-5-(diphosphooxymethyl)pyrimidine + 2 H(+) = thiamine phosphate + CO2 + diphosphate [RHEA:47844]

Sub-pathway: thiamine diphosphate from thiamine phosphate
Step 1 of 1: thiamine-phosphate kinase (EC 2.7.4.16). Genes: thiL (HDA44_000341, A0A841DJZ7)
  thiamine phosphate + ATP = thiamine diphosphate + ADP [RHEA:15913]

Not placed at a step:
Member: glycine oxidase (EC 1.4.3.19). Genes: HDA44_002405 (A0A841DIU5)
  glycine + O2 + H2O = glyoxylate + H2O2 + NH4(+) [RHEA:11532]
Member: phosphomethylpyrimidine synthase (EC 4.1.99.17). Genes: thiC (HDA44_004414, A0A841DR05)
  5-amino-1-(5-phospho-beta-D-ribosyl)imidazole + S-adenosyl-L-methionine = 4-amino-2-methyl-5-(phosphooxymethyl)pyrimidine + CO + 5'-deoxyadenosine + formate + L-methionine + 3 H(+) [RHEA:24840]
Member: thiazole synthase (EC 2.8.1.10). Genes: thiG (HDA44_004539, A0A841E1B8)
  [ThiS sulfur-carrier protein]-C-terminal-Gly-aminoethanethioate + 2-iminoacetate + 1-deoxy-D-xylulose 5-phosphate = [ThiS sulfur-carrier protein]-C-terminal Gly-Gly + 2-[(2R,5Z)-2-carboxy-4-methylthiazol-5(2H)-ylidene]ethyl phosphate + 2 H2O + H(+) [RHEA:26297]
Member: aminopyrimidine aminohydrolase (EC 3.5.99.2). Genes: HDA44_003143 (A0A841DMN5)
  4-amino-5-aminomethyl-2-methylpyrimidine + H2O = 4-amino-5-hydroxymethyl-2-methylpyrimidine + NH4(+) [RHEA:31799]
  thiamine + H2O = 5-(2-hydroxyethyl)-4-methylthiazole + 4-amino-5-hydroxymethyl-2-methylpyrimidine + H(+) [RHEA:17509]
